A KEGG organism pathway
Organism: Pieris napi (green-veined white) (Eukaryotes > Animals > Insects > Lepidoptera)
Projected from a reference pathway through KEGG orthologs, so not all of it need apply to this organism.

## Reaction sequence 1 (genes listed for only part of it)
1. L-Leucine <=> 4-Methyl-2-oxopentanoate. L-Leucine + 2-Oxoglutarate <=> 4-Methyl-2-oxopentanoate + L-Glutamate (R01090, EC 2.6.1.42). Catalysed by branched-chain amino acid aminotransferase: Bcat (125061158).
2. 4-Methyl-2-oxopentanoate + Enzyme N6-(lipoyl)lysine => [Dihydrolipoyllysine-residue (2-methylpropanoyl)transferase] S-(3-methylbutanoyl)dihydrolipoyllysine. 4-Methyl-2-oxopentanoate + Thiamin diphosphate <=> 3-Methyl-1-hydroxybutyl-ThPP + CO2 (R07601, EC 1.2.4.4). Catalysed by 2-oxoisovalerate dehydrogenase E1 component subunit alpha: BckdhA (125052502); 2-oxoisovalerate dehydrogenase E1 component subunit beta: BckdhB (125053247). Then: 3-Methyl-1-hydroxybutyl-ThPP + Enzyme N6-(lipoyl)lysine <=> [Dihydrolipoyllysine-residue (2-methylpropanoyl)transferase] S-(3-methylbutanoyl)dihydrolipoyllysine + Thiamin diphosphate (R07602, EC 1.2.4.4). Catalysed by 2-oxoisovalerate dehydrogenase E1 component subunit alpha: BckdhA; 2-oxoisovalerate dehydrogenase E1 component subunit beta: BckdhB.
3. [Dihydrolipoyllysine-residue (2-methylpropanoyl)transferase] S-(3-methylbutanoyl)dihydrolipoyllysine => 3-Methylbutanoyl-CoA + Enzyme N6-(dihydrolipoyl)lysine. 3-Methylbutanoyl-CoA + Enzyme N6-(dihydrolipoyl)lysine <=> CoA + [Dihydrolipoyllysine-residue (2-methylpropanoyl)transferase] S-(3-methylbutanoyl)dihydrolipoyllysine (R04097, EC 2.3.1.168). Catalysed by 2-oxoisovalerate dehydrogenase E2 component (dihydrolipoyl transacylase): Dbct (125056012).
4. Enzyme N6-(dihydrolipoyl)lysine => Enzyme N6-(lipoyl)lysine. Enzyme N6-(dihydrolipoyl)lysine + NAD+ <=> Enzyme N6-(lipoyl)lysine + NADH + H+ (R07618, EC 1.8.1.4). Catalysed by dihydrolipoyl dehydrogenase: DLDH (125051057).
5. From the product of step 3: 3-Methylbutanoyl-CoA => 3-Methylcrotonyl-CoA. 3-Methylbutanoyl-CoA + FAD <=> 3-Methylcrotonyl-CoA + FADH2 (R04095, EC 1.3.8.4, 1.3.8.7). Catalysed by acyl-CoA dehydrogenase: Mcad (125062195); isovaleryl-CoA dehydrogenase: Ivd (125050958).
6. 3-Methylcrotonyl-CoA => 3-Methylglutaconyl-CoA. ATP + 3-Methylcrotonyl-CoA + HCO3- <=> ADP + Orthophosphate + 3-Methylglutaconyl-CoA (R04138, EC 6.4.1.4). Catalysed by 3-methylcrotonyl-CoA carboxylase alpha subunit: Mccc1 (125061665); 3-methylcrotonyl-CoA carboxylase beta subunit: Mccc2 (125051865).
7. 3-Methylglutaconyl-CoA <=> (S)-3-Hydroxy-3-methylglutaryl-CoA. Reaction R02085. No gene is listed for this step.
8. (S)-3-Hydroxy-3-methylglutaryl-CoA => Acetoacetate. (S)-3-Hydroxy-3-methylglutaryl-CoA <=> Acetyl-CoA + Acetoacetate (R01360, EC 4.1.3.4). Catalysed by hydroxymethylglutaryl-CoA lyase: Hmgc (125054691).

## Further reactions
  3-Methyl-2-oxobutanoic acid + Thiamin diphosphate => 2-Methyl-1-hydroxypropyl-ThPP. 3-Methyl-2-oxobutanoic acid + Thiamin diphosphate <=> 2-Methyl-1-hydroxypropyl-ThPP + CO2 (R07599, EC 1.2.4.4). Catalysed by 2-oxoisovalerate dehydrogenase E1 component subunit alpha: BckdhA; 2-oxoisovalerate dehydrogenase E1 component subunit beta: BckdhB.
  2-Methyl-1-hydroxypropyl-ThPP + Enzyme N6-(lipoyl)lysine <=> [Dihydrolipoyllysine-residue (2-methylpropanoyl)transferase] S-(2-methylpropanoyl)dihydrolipoyllysine + Thiamin diphosphate (R07600, EC 1.2.4.4). Catalysed by 2-oxoisovalerate dehydrogenase E1 component subunit alpha: BckdhA; 2-oxoisovalerate dehydrogenase E1 component subunit beta: BckdhB.
  (S)-3-Methyl-2-oxopentanoic acid + Thiamin diphosphate => 2-Methyl-1-hydroxybutyl-ThPP. (S)-3-Methyl-2-oxopentanoic acid + Thiamin diphosphate <=> 2-Methyl-1-hydroxybutyl-ThPP + CO2 (R07603, EC 1.2.4.4). Catalysed by 2-oxoisovalerate dehydrogenase E1 component subunit alpha: BckdhA; 2-oxoisovalerate dehydrogenase E1 component subunit beta: BckdhB.
  Enzyme N6-(lipoyl)lysine + 2-Methyl-1-hydroxybutyl-ThPP => [Dihydrolipoyllysine-residue (2-methylpropanoyl)transferase] S-(2-methylbutanoyl)dihydrolipoyllysine + Thiamin diphosphate. 2-Methyl-1-hydroxybutyl-ThPP + Enzyme N6-(lipoyl)lysine <=> [Dihydrolipoyllysine-residue (2-methylpropanoyl)transferase] S-(2-methylbutanoyl)dihydrolipoyllysine + Thiamin diphosphate (R07604, EC 1.2.4.4). Catalysed by 2-oxoisovalerate dehydrogenase E1 component subunit alpha: BckdhA; 2-oxoisovalerate dehydrogenase E1 component subunit beta: BckdhB.
  [Dihydrolipoyllysine-residue (2-methylpropanoyl)transferase] S-(2-methylbutanoyl)dihydrolipoyllysine => (S)-2-Methylbutanoyl-CoA + Enzyme N6-(dihydrolipoyl)lysine. (S)-2-Methylbutanoyl-CoA + Enzyme N6-(dihydrolipoyl)lysine <=> CoA + [Dihydrolipoyllysine-residue (2-methylpropanoyl)transferase] S-(2-methylbutanoyl)dihydrolipoyllysine (R03174, EC 2.3.1.168). Catalysed by 2-oxoisovalerate dehydrogenase E2 component (dihydrolipoyl transacylase): Dbct.
  (S)-2-Methylbutanoyl-CoA => 2-Methylbut-2-enoyl-CoA. (S)-2-Methylbutanoyl-CoA + Acceptor <=> 2-Methylbut-2-enoyl-CoA + Reduced acceptor (R03172, EC 1.3.8.1, 1.3.8.5, 1.3.8.7). Catalysed by butyryl-CoA dehydrogenase: Arc42 (125054129); acyl-CoA dehydrogenase: Mcad; short-chain 2-methylacyl-CoA dehydrogenase: Acade (125052302).
  2-Methylbut-2-enoyl-CoA => (2S,3S)-3-Hydroxy-2-methylbutanoyl-CoA. (2S,3S)-3-Hydroxy-2-methylbutanoyl-CoA <=> 2-Methylbut-2-enoyl-CoA + H2O (R04204, EC 4.2.1.17). Catalysed by enoyl-CoA hydratase: Echs1 (125057894); enoyl-CoA hydratase / long-chain 3-hydroxyacyl-CoA dehydrogenase: Mtpalpha (125056541).
  (2S,3S)-3-Hydroxy-2-methylbutanoyl-CoA <=> 2-Methylacetoacetyl-CoA. (2S,3S)-3-Hydroxy-2-methylbutanoyl-CoA + NAD+ <=> 2-Methylacetoacetyl-CoA + NADH + H+ (R04203, EC 1.1.1.178, 1.1.1.35). Catalysed by 3-hydroxyacyl-CoA dehydrogenase: 3HCD (125060610), 125060611; 3-hydroxyacyl-CoA dehydrogenase / 3-hydroxy-2-methylbutyryl-CoA dehydrogenase: 125053857, scu (125062863).
  2-Methylacetoacetyl-CoA => Propanoyl-CoA + Acetyl-CoA. Propanoyl-CoA + Acetyl-CoA <=> CoA + 2-Methylacetoacetyl-CoA (R00927, EC 2.3.1.16). Catalysed by acetyl-CoA acyltransferase 2: 125057069, yip2 (125057070), 125057410; acetyl-CoA acyltransferase: Mtpbeta (125050655).
  Acetyl-CoA <=> Acetoacetyl-CoA. 2 Acetyl-CoA <=> CoA + Acetoacetyl-CoA (R00238, EC 2.3.1.16, 2.3.1.9). Catalysed by acetyl-CoA C-acetyltransferase: 125053751, Acat1 (125058959); acetyl-CoA acyltransferase 2: 125057069, yip2, 125057410; acetyl-CoA acyltransferase: Mtpbeta.
  Acetyl-CoA + Acetoacetyl-CoA => (S)-3-Hydroxy-3-methylglutaryl-CoA. (S)-3-Hydroxy-3-methylglutaryl-CoA + CoA <=> Acetyl-CoA + H2O + Acetoacetyl-CoA (R01978, EC 2.3.3.10). Catalysed by hydroxymethylglutaryl-CoA synthase: Hmg-s (125051901).
  [Dihydrolipoyllysine-residue (2-methylpropanoyl)transferase] S-(2-methylpropanoyl)dihydrolipoyllysine => 2-Methylpropanoyl-CoA + Enzyme N6-(dihydrolipoyl)lysine. 2-Methylpropanoyl-CoA + Enzyme N6-(dihydrolipoyl)lysine <=> CoA + [Dihydrolipoyllysine-residue (2-methylpropanoyl)transferase] S-(2-methylpropanoyl)dihydrolipoyllysine (R02662, EC 2.3.1.168). Catalysed by 2-oxoisovalerate dehydrogenase E2 component (dihydrolipoyl transacylase): Dbct.
  2-Methylpropanoyl-CoA => 2-Methylprop-2-enoyl-CoA. 2-Methylpropanoyl-CoA + Acceptor <=> 2-Methylprop-2-enoyl-CoA + Reduced acceptor (R02661, EC 1.3.8.1, 1.3.8.5, 1.3.8.7). Catalysed by butyryl-CoA dehydrogenase: Arc42; acyl-CoA dehydrogenase: Mcad; short-chain 2-methylacyl-CoA dehydrogenase: Acade.
  2-Methylprop-2-enoyl-CoA => (S)-3-Hydroxyisobutyryl-CoA. 2-Methylprop-2-enoyl-CoA + H2O <=> (S)-3-Hydroxyisobutyryl-CoA (R04224, EC 4.2.1.17). Catalysed by enoyl-CoA hydratase: Echs1; enoyl-CoA hydratase / long-chain 3-hydroxyacyl-CoA dehydrogenase: Mtpalpha.
  (S)-3-Hydroxyisobutyryl-CoA => (S)-3-Hydroxyisobutyrate. (S)-3-Hydroxyisobutyryl-CoA + H2O <=> CoA + (S)-3-Hydroxyisobutyrate (R05064, EC 3.1.2.4). Catalysed by 3-hydroxyisobutyryl-CoA hydrolase: Hibch (125063197).
  (S)-3-Hydroxyisobutyrate <=> (S)-Methylmalonate semialdehyde. (S)-3-Hydroxyisobutyrate + NAD+ <=> (S)-Methylmalonate semialdehyde + NADH + H+ (R05066, EC 1.1.1.31). Catalysed by 3-hydroxyisobutyrate/3-hydroxypropionate dehydrogenase: hibadh (125049561).
  (S)-Methylmalonate semialdehyde => Methylmalonate. (S)-Methylmalonate semialdehyde + NAD+ + H2O <=> Methylmalonate + NADH + H+ (R03869, EC 1.2.1.3). Catalysed by aldehyde dehydrogenase (NAD+): 125055455, 125055482, 125055484, 125050089, 125050090; aldehyde dehydrogenase family 7 member A1: Aldh7A1 (125054353).
  Methylmalonate => (R)-Methylmalonyl-CoA. Methylmalonate + CoA + ATP <=> (R)-Methylmalonyl-CoA + AMP + Diphosphate (R03383, EC 6.2.1.-). Catalysed by malonyl-CoA/methylmalonyl-CoA synthetase: Acsf3 (125050585).
  3-Methylcrotonyl-CoA <=> 3-Hydroxyisovaleryl-CoA. 3-Hydroxyisovaleryl-CoA <=> 3-Methylcrotonyl-CoA + H2O (R04137, EC 4.2.1.17). Catalysed by enoyl-CoA hydratase: Echs1; enoyl-CoA hydratase / long-chain 3-hydroxyacyl-CoA dehydrogenase: Mtpalpha.
  Acetoacetate <=> Acetoacetyl-CoA. Succinyl-CoA + Acetoacetate <=> Succinate + Acetoacetyl-CoA (R00410, EC 2.8.3.5). Catalysed by 3-oxoacid CoA-transferase: SCOT (125055967).
  L-Valine <=> 3-Methyl-2-oxobutanoic acid. L-Valine + 2-Oxoglutarate <=> 3-Methyl-2-oxobutanoic acid + L-Glutamate (R01214, EC 2.6.1.42). Catalysed by branched-chain amino acid aminotransferase: Bcat.
  (R)-3-Amino-2-methylpropanoate <=> 2-Methyl-3-oxopropanoate. (R)-3-Amino-2-methylpropanoate + Pyruvate <=> 2-Methyl-3-oxopropanoate + L-Alanine (R02050, EC 2.6.1.40). Catalysed by alanine-glyoxylate transaminase / (R)-3-amino-2-methylpropionate-pyruvate transaminase: 125057570.
  2-Methyl-3-oxopropanoate => Propanoyl-CoA. 2-Methyl-3-oxopropanoate + CoA + NAD+ <=> Propanoyl-CoA + CO2 + NADH + H+ (R00922, EC 1.2.1.27). Catalysed by malonate-semialdehyde dehydrogenase (acetylating) / methylmalonate-semialdehyde dehydrogenase: 125051605.
  L-Isoleucine <=> (S)-3-Methyl-2-oxopentanoic acid. L-Isoleucine + 2-Oxoglutarate <=> (S)-3-Methyl-2-oxopentanoic acid + L-Glutamate (R02199, EC 2.6.1.42). Catalysed by branched-chain amino acid aminotransferase: Bcat.
  L-3-Aminoisobutanoate <=> (S)-Methylmalonate semialdehyde. L-3-Aminoisobutanoate + 2-Oxoglutarate <=> (S)-Methylmalonate semialdehyde + L-Glutamate (R04188, EC 2.6.1.22). Catalysed by 4-aminobutyrate aminotransferase / (S)-3-amino-2-methylpropionate transaminase: Gabat (125052844).

Name of this pathway: Valine, leucine and isoleucine degradation - Pieris napi (green-veined white)
KEGG pathway pnap00280
Class: Metabolism > Amino acid metabolism
